A KEGG organism pathway
Organism: Onychostruthus taczanowskii (white-rumped snowfinch) (Eukaryotes > Animals > Birds > Passeriformes)
Genes are placed on KEGG's reference pathway by orthology. The organism may not use every step.

Reaction sequence 1:
Step 1: Choline => Choline phosphate. ATP + Choline <=> ADP + Choline phosphate (R01021, EC 2.7.1.32). Catalysed by choline/ethanolamine kinase: CHKA (121344845).
Step 2: Choline phosphate => CDP-choline. CTP + Choline phosphate <=> Diphosphate + CDP-choline (R01890, EC 2.7.7.15). Catalysed by choline-phosphate cytidylyltransferase: PCYT1B (121333521), PCYT1A (121336505).
Step 3: CDP-choline => Phosphatidylcholine. CDP-choline + 1,2-Diacyl-sn-glycerol <=> CMP + Phosphatidylcholine (R01321, EC 2.7.8.2). Catalysed by diacylglycerol cholinephosphotransferase: CHPT1 (121332746); choline/ethanolamine phosphotransferase: CEPT1 (121345587).

Reaction sequence 2:
Step 1: Phosphatidylethanolamine => Phosphatidyl-N-methylethanolamine. S-Adenosyl-L-methionine + Phosphatidylethanolamine <=> S-Adenosyl-L-homocysteine + Phosphatidyl-N-methylethanolamine (R02056, EC 2.1.1.17). Catalysed by phosphatidylethanolamine/phosphatidyl-N-methylethanolamine N-methyltransferase: PEMT (121334635).
Step 2: Phosphatidyl-N-methylethanolamine => Phosphatidyl-N-dimethylethanolamine. S-Adenosyl-L-methionine + Phosphatidyl-N-methylethanolamine <=> S-Adenosyl-L-homocysteine + Phosphatidyl-N-dimethylethanolamine (R03424, EC 2.1.1.71). Catalysed by phosphatidylethanolamine/phosphatidyl-N-methylethanolamine N-methyltransferase: PEMT.
Step 3: Phosphatidyl-N-dimethylethanolamine => Phosphatidylcholine. S-Adenosyl-L-methionine + Phosphatidyl-N-dimethylethanolamine <=> S-Adenosyl-L-homocysteine + Phosphatidylcholine (R01320, EC 2.1.1.71). Catalysed by phosphatidylethanolamine/phosphatidyl-N-methylethanolamine N-methyltransferase: PEMT.

Reaction sequence 3:
Step 1: Ethanolamine => Ethanolamine phosphate. ATP + Ethanolamine <=> ADP + Ethanolamine phosphate (R01468, EC 2.7.1.82). Catalysed by ethanolamine kinase: ETNK1 (121332761), ETNK2 (121345571); choline/ethanolamine kinase: CHKA.
Step 2: Ethanolamine phosphate => CDP-ethanolamine. CTP + Ethanolamine phosphate <=> Diphosphate + CDP-ethanolamine (R02038, EC 2.7.7.14). Catalysed by ethanolamine-phosphate cytidylyltransferase: PCYT2 (121338510).
Step 3: CDP-ethanolamine => Phosphatidylethanolamine. CDP-ethanolamine + 1,2-Diacyl-sn-glycerol <=> CMP + Phosphatidylethanolamine (R02057, EC 2.7.8.1). Catalysed by ethanolaminephosphotransferase: SELENOI (121336230), 121340223; choline/ethanolamine phosphotransferase: CEPT1.

Reaction sequence 4 (genes listed for only part of it):
Step 1: Phosphatidate => CDP-diacylglycerol. CTP + Phosphatidate <=> Diphosphate + CDP-diacylglycerol (R01799, EC 2.7.7.41). Catalysed by phosphatidate cytidylyltransferase: CDS2 (121336274), CDS1 (121339910).
Step 2: CDP-diacylglycerol => Phosphatidylserine. Reaction R01800. No gene is listed for this step.
Step 3: Phosphatidylserine => Phosphatidylethanolamine. Phosphatidylserine <=> Phosphatidylethanolamine + CO2 (R02055, EC 4.1.1.65). Catalysed by phosphatidylserine decarboxylase: PISD (121344527).

Further reactions:
  Choline => Acetylcholine. Acetyl-CoA + Choline <=> CoA + Acetylcholine (R01023, EC 2.3.1.6). Catalysed by choline O-acetyltransferase: CHAT (121336139).
  Acetylcholine => Choline. Acetylcholine + H2O <=> Choline + Acetate (R01026, EC 3.1.1.7). Catalysed by acetylcholinesterase: 121347525.
  Choline phosphate => Choline. Choline phosphate + H2O <=> Choline + Orthophosphate (R06871, EC 3.1.3.75). Catalysed by phosphoethanolamine/phosphocholine phosphatase: PHOSPHO1 (121347618).
  Phosphatidylcholine => Phosphatidate. Phosphatidylcholine + H2O <=> Phosphatidate + Choline (R01310, EC 3.1.4.4). Catalysed by phospholipase D1/2: PLD1 (121336531); phospholipase D3/4: PLD4 (121331881).
  Phosphatidate => 1,2-Diacyl-sn-glycerol. Phosphatidate + H2O <=> 1,2-Diacyl-sn-glycerol + Orthophosphate (R02239, EC 3.1.3.4). Catalysed by phospholipid phosphatase: PLPP2 (121342337), PLPP3 (121345010), PLPP1 (121346607); phosphatidate phosphatase LPIN: LPIN2 (121333204), LPIN3 (121343750), LPIN1 (121345235); diacylglycerol diphosphate phosphatase / phosphatidate phosphatase: PLPP4 (121341861), PLPP5 (121346797).
  1,2-Diacyl-sn-glycerol => Phosphatidate. ATP + 1,2-Diacyl-sn-glycerol <=> ADP + Phosphatidate (R02240, EC 2.7.1.107). Catalysed by diacylglycerol kinase (ATP): DGKQ (121332681), DGKI (121332791), DGKH (121337278), DGKZ (121338091), DGKE (121338282), DGKD (121341186), 121342176, DGKB (121343280), DGKK (121346417).
  Phosphatidylcholine => 1-Acyl-sn-glycero-3-phosphocholine. Phosphatidylcholine + H2O <=> 1-Acyl-sn-glycero-3-phosphocholine + Fatty acid (R01315, EC 3.1.1.4). Catalysed by secretory phospholipase A2: PLA2G10 (121334340), PLA2G12B (121336100), 121339293, 121343993, 121343994, 121343995, PLA2G1B (121344368), PLA2G3 (121344433), PROCA1 (121345815), PLA2G12A (121348419); phospholipase B1, membrane-associated: PLB1 (121340660); cytosolic phospholipase A2: 121332891, 121333210, 121333319, 121333326, PLA2G4F (121334606), 121335230, 121335248, PLA2G4A (121344622); calcium-independent phospholipase A2: PLA2G6 (121342342).
  1-Acyl-sn-glycero-3-phosphocholine => Phosphatidylcholine. Acyl-CoA + 1-Acyl-sn-glycero-3-phosphocholine <=> CoA + Phosphatidylcholine (R01318, EC 2.3.1.23). Catalysed by lysophosphatidylcholine acyltransferase / lyso-PAF acetyltransferase: LPCAT2 (121334057), LPCAT1 (121337753); lysophospholipid acyltransferase 5: LPCAT3 (121339189).
  Phosphatidylcholine => 1-Acyl-sn-glycero-3-phosphocholine. Phosphatidylcholine + Sterol <=> 1-Acyl-sn-glycero-3-phosphocholine + Steryl ester (R02114, EC 2.3.1.43). Catalysed by lecithin-cholesterol acyltransferase: LCAT (121333897).
  1-Acyl-sn-glycero-3-phosphocholine => sn-Glycero-3-phosphocholine. 1-Acyl-sn-glycero-3-phosphocholine + H2O <=> sn-Glycero-3-phosphocholine + Fatty acid (R02746, EC 3.1.1.5). Catalysed by lysophospholipase I: LYPLA1 (121340200); lysophospholipase III: PLA2G15 (121333751); phospholipase B1, membrane-associated: PLB1; lysophospholipid hydrolase: PNPLA7 (121336876), PNPLA6 (121337885).
  sn-Glycero-3-phosphocholine => sn-Glycerol 3-phosphate + Choline. sn-Glycero-3-phosphocholine + H2O <=> Choline + sn-Glycerol 3-phosphate (R01030, EC 3.1.4.2). Catalysed by glycerophosphocholine phosphodiesterase GPCPD1: GPCPD1 (121335802); glycerophosphocholine phosphodiesterase: GDPD5 (121344760).
  sn-Glycerol 3-phosphate <=> Glycerone phosphate. sn-Glycerol 3-phosphate + NAD+ <=> Glycerone phosphate + NADH + H+ (R00842, EC 1.1.1.8). Catalysed by glycerol-3-phosphate dehydrogenase (NAD+): GPD1 (121333718), 121337424, GPD1L (121337618).
  Glycerone phosphate => Acylglycerone phosphate. Acyl-CoA + Glycerone phosphate <=> CoA + Acylglycerone phosphate (R01013, EC 2.3.1.42). Catalysed by glyceronephosphate O-acyltransferase: GNPAT (121346238).
  1-Acyl-sn-glycerol 3-phosphate => Phosphatidate. Phosphatidate + CoA <=> 1-Acyl-sn-glycerol 3-phosphate + Acyl-CoA (R02241, EC 2.3.1.51). Catalysed by lysophosphatidate acyltransferase: AGPAT1 (121333022), AGPAT2 (121336877), 121346889; lysocardiolipin and lysophospholipid acyltransferase: LCLAT1 (121346376); lysophospholipid acyltransferase 1/2: MBOAT2 (121345181), MBOAT1 (121347815); lysophosphatidic acid acyltransferase / lysophosphatidylinositol acyltransferase: AGPAT3 (121333573), AGPAT4 (121335904); lysophosphatidiate acyltransferase: AGPAT5 (121344573).
  sn-Glycerol 3-phosphate <=> Glycerone phosphate. sn-Glycerol 3-phosphate + FAD <=> Glycerone phosphate + FADH2 (R00848, EC 1.1.5.3). Catalysed by glycerol-3-phosphate dehydrogenase: GPD2 (121338077).
  sn-Glycerol 3-phosphate => 1-Acyl-sn-glycerol 3-phosphate. sn-Glycerol 3-phosphate + Acyl-CoA <=> 1-Acyl-sn-glycerol 3-phosphate + CoA (R00851, EC 2.3.1.15). Catalysed by glycerol-3-phosphate O-acyltransferase 1/2: GPAM (121341697), GPAT2 (121346716); glycerol-3-phosphate O-acyltransferase 3/4: 121339934, 121339937, GPAT4 (121346827).
  CDP-glycerol => sn-Glycerol 3-phosphate. CDP-glycerol + H2O <=> CMP + sn-Glycerol 3-phosphate (R00855, EC 3.6.1.16). Catalysed by manganese-dependent ADP-ribose/CDP-alcohol diphosphatase: ADPRM (121348142).
  Phosphatidylcholine => Phosphatidylserine. Phosphatidylcholine + L-Serine <=> Phosphatidylserine + Choline (R07377). Catalysed by phosphatidylserine synthase 1: PTDSS1 (121340251).
  Phosphatidylserine => 2-Acyl-sn-glycero-3-phosphoserine. Phosphatidylserine + H2O <=> 2-Acyl-sn-glycero-3-phosphoserine + Fatty acid (R04034, EC 3.1.1.111). Catalysed by phosphatidylserine sn-1 acylhydrolase: PLA1A (121339315).
  2-Acyl-sn-glycero-3-phosphocholine => sn-Glycero-3-phosphocholine. 2-Acyl-sn-glycero-3-phosphocholine + H2O <=> sn-Glycero-3-phosphocholine + Fatty acid (R02747, EC 3.1.1.5). Catalysed by lysophospholipase II: LYPLA2 (121342787); phospholipase B1, membrane-associated: PLB1; lysophospholipid hydrolase: PNPLA7, PNPLA6.
  Phosphatidylethanolamine => Phosphatidate. Phosphatidylethanolamine + H2O <=> Ethanolamine + Phosphatidate (R02051, EC 3.1.4.4). Catalysed by phospholipase D1/2: PLD1; phospholipase D3/4: PLD4.
  Phosphatidylethanolamine => Ethanolamine phosphate + 1,2-Diacyl-sn-glycerol. Phosphatidylethanolamine + H2O <=> 1,2-Diacyl-sn-glycerol + Ethanolamine phosphate (R02052, EC 3.1.4.62). Catalysed by sphingomyelin synthase / ceramide phosphoethanolamine synthase / phosphatidylethanolamine phospholipase C: SGMS1 (121336092), SGMS2 (121348414); ceramide phosphoethanolamine synthase / phosphatidylethanolamine phospholipase C: SAMD8 (121336069).
  Ethanolamine phosphate => Acetaldehyde. Ethanolamine phosphate + H2O <=> Acetaldehyde + Ammonia + Orthophosphate (R00748, EC 4.2.3.2). Catalysed by ethanolamine-phosphate phospho-lyase: ETNPPL (121348396).
  Ethanolamine phosphate => Ethanolamine. Ethanolamine phosphate + H2O <=> Ethanolamine + Orthophosphate (R06870, EC 3.1.3.75). Catalysed by phosphoethanolamine/phosphocholine phosphatase: PHOSPHO1.
  Phosphatidylethanolamine => 1-Acyl-sn-glycero-3-phosphoethanolamine. Phosphatidylethanolamine + H2O <=> 1-Acyl-sn-glycero-3-phosphoethanolamine + Fatty acid (R02053, EC 3.1.1.4). Catalysed by secretory phospholipase A2: PLA2G10, PLA2G12B, 121339293, 121343993, 121343994, 121343995, PLA2G1B, PLA2G3, PROCA1, PLA2G12A; phospholipase B1, membrane-associated: PLB1; cytosolic phospholipase A2: 121332891, 121333210, 121333319, 121333326, PLA2G4F, 121335230, 121335248, PLA2G4A; calcium-independent phospholipase A2: PLA2G6.
  1-Acyl-sn-glycero-3-phosphoethanolamine => sn-Glycero-3-phosphoethanolamine. 1-Acyl-sn-glycero-3-phosphoethanolamine + H2O <=> Fatty acid + sn-Glycero-3-phosphoethanolamine (R03416, EC 3.1.1.5). Catalysed by lysophospholipase I: LYPLA1; phospholipase B1, membrane-associated: PLB1; lysophospholipid hydrolase: PNPLA7, PNPLA6.
  sn-Glycero-3-phosphoethanolamine => Ethanolamine + sn-Glycerol 3-phosphate. sn-Glycero-3-phosphoethanolamine + H2O <=> Ethanolamine + sn-Glycerol 3-phosphate (R01470, EC 3.1.4.2). Catalysed by glycerophosphocholine phosphodiesterase GPCPD1: GPCPD1; glycerophosphocholine phosphodiesterase: GDPD5.
  1-Acyl-sn-glycero-3-phosphoethanolamine => Phosphatidylethanolamine. Phosphatidylethanolamine + CoA <=> 1-Acyl-sn-glycero-3-phosphoethanolamine + Acyl-CoA (R04480, EC 2.3.1.23). Catalysed by lysophospholipid acyltransferase 5: LPCAT3; lysophospholipid acyltransferase 1/2: MBOAT2, MBOAT1.
  2-Acyl-sn-glycero-3-phosphoethanolamine => sn-Glycero-3-phosphoethanolamine. 2-Acyl-sn-glycero-3-phosphoethanolamine + H2O <=> Fatty acid + sn-Glycero-3-phosphoethanolamine (R03417, EC 3.1.1.5). Catalysed by lysophospholipase II: LYPLA2; phospholipase B1, membrane-associated: PLB1; lysophospholipid hydrolase: PNPLA7, PNPLA6.
  Phosphatidylethanolamine => Phosphatidylserine. Phosphatidylethanolamine + L-Serine <=> Phosphatidylserine + Ethanolamine (R07376, EC 2.7.8.29). Catalysed by phosphatidylserine synthase 2: PTDSS2 (121334791).
  CDP-diacylglycerol => Phosphatidylglycerophosphate. CDP-diacylglycerol + sn-Glycerol 3-phosphate <=> CMP + Phosphatidylglycerophosphate (R01801, EC 2.7.8.5). Catalysed by CDP-diacylglycerol---glycerol-3-phosphate 3-phosphatidyltransferase: PGS1 (121338234).
  CDP-diacylglycerol + Phosphatidylglycerol => Cardiolipin. Phosphatidylglycerol + CDP-diacylglycerol <=> Cardiolipin + CMP (R02030, EC 2.7.8.41). Catalysed by cardiolipin synthase (CMP-forming): CRLS1 (121335872).
  Monolysocardiolipin => Cardiolipin. Acyl-CoA + Monolysocardiolipin <=> CoA + Cardiolipin (R09037, EC 2.3.1.-). Catalysed by lysocardiolipin and lysophospholipid acyltransferase: LCLAT1.
  1-Acylglycerophosphoinositol => 1-Phosphatidyl-D-myo-inositol. Acyl-CoA + 1-Acylglycerophosphoinositol <=> CoA + 1-Phosphatidyl-D-myo-inositol (R09034, EC 2.3.1.-). Catalysed by lysocardiolipin and lysophospholipid acyltransferase: LCLAT1; lysophosphatidic acid acyltransferase / lysophosphatidylinositol acyltransferase: AGPAT3, AGPAT4.
  1-Acyl-sn-glycero-3-phosphoserine => Phosphatidylserine. Acyl-CoA + 1-Acyl-sn-glycero-3-phosphoserine <=> CoA + Phosphatidylserine (R09035, EC 2.3.1.-). Catalysed by lysophospholipid acyltransferase 5: LPCAT3; lysophospholipid acyltransferase 1/2: MBOAT2, MBOAT1.
  1-Acyl-sn-glycero-3-phosphoglycerol => Phosphatidylglycerol. Acyl-CoA + 1-Acyl-sn-glycero-3-phosphoglycerol <=> CoA + Phosphatidylglycerol (R09036, EC 2.3.1.-). Catalysed by lysophosphatidylcholine acyltransferase / lyso-PAF acetyltransferase: LPCAT2, LPCAT1; lysocardiolipin and lysophospholipid acyltransferase: LCLAT1; lysophosphatidylglycerol acyltransferase 1: LPGAT1 (121340648).

Name of this pathway: Glycerophospholipid metabolism - Onychostruthus taczanowskii (white-rumped snowfinch)
KEGG pathway otc00564
Class: Metabolism > Lipid metabolism

Modules complete in this genome:
  Phosphatidylcholine (PC) biosynthesis, choline => PC (M00090)
  Phosphatidylcholine (PC) biosynthesis, PE => PC (M00091)
  Phosphatidylethanolamine (PE) biosynthesis, ethanolamine => PE (M00092)
